Pathway: Fructose and mannose metabolism - Adhaeretor mobilis
KEGG pathway amob00051
Organism: Adhaeretor mobilis (Prokaryotes > Bacteria > Planctomycetota > Adhaeretor)
Genes are placed on KEGG's reference pathway by orthology. The organism may not use every step.
Class: Metabolism > Carbohydrate metabolism

## GDP-Man biosynthesis, Fru-6P => GDP-Man (module M01000, complete in this genome)
1. D-Fructose 6-phosphate <=> D-Mannose 6-phosphate. D-Mannose 6-phosphate <=> D-Fructose 6-phosphate (R00772, EC 5.3.1.8). Catalysed by mannose-6-phosphate isomerase: gmuF_1 (HG15A2_32730), yvyI (HG15A2_35290), gmuF_2 (HG15A2_44080).
2. D-Mannose 6-phosphate <=> D-Mannose 1-phosphate (R01818, EC 5.4.2.8). Catalysed by phosphomannomutase: algC (HG15A2_11640).
3. D-Mannose 1-phosphate => GDP-mannose. GTP + D-Mannose 1-phosphate <=> Diphosphate + GDP-mannose (R00885, EC 2.7.7.13). Catalysed by mannose-1-phosphate guanylyltransferase: manC (HG15A2_45150).

## GDP-L-Fuc biosynthesis, GDP-Man => GDP-L-Fuc (module M01016, complete in this genome)
1. GDP-mannose => GDP-4-dehydro-6-deoxy-D-mannose. GDP-mannose <=> GDP-4-dehydro-6-deoxy-D-mannose + H2O (R00888, EC 4.2.1.47). Catalysed by GDPmannose 4,6-dehydratase: gmd (HG15A2_10260).
2. GDP-4-dehydro-6-deoxy-D-mannose => GDP-L-fucose. GDP-L-fucose + NADP+ <=> GDP-4-dehydro-6-deoxy-D-mannose + NADPH + H+ (R05692, EC 1.1.1.271). Catalysed by GDP-L-fucose synthase: fcl (HG15A2_10250).

## Further reactions
D-Fructose 6-phosphate => D-Fructose 1,6-bisphosphate. ATP + D-Fructose 6-phosphate <=> ADP + D-Fructose 1,6-bisphosphate (R00756, EC 2.7.1.11). Catalysed by 6-phosphofructokinase 1: pfp (HG15A2_06180); ATP-dependent phosphofructokinase / diphosphate-dependent phosphofructokinase: pfkA1 (HG15A2_11910), pfkA (HG15A2_32010).
D-Fructose 6-phosphate <=> D-Fructose 1,6-bisphosphate. Diphosphate + D-Fructose 6-phosphate <=> Orthophosphate + D-Fructose 1,6-bisphosphate (R00764, EC 2.7.1.90). Catalysed by ATP-dependent phosphofructokinase / diphosphate-dependent phosphofructokinase: pfkA1, pfkA.
D-Fructose 1,6-bisphosphate <=> D-Glyceraldehyde 3-phosphate. D-Fructose 1,6-bisphosphate <=> Glycerone phosphate + D-Glyceraldehyde 3-phosphate (R01068, EC 4.1.2.13). Catalysed by fructose-bisphosphate aldolase, class II: fbaA (HG15A2_48380); fructose-bisphosphate aldolase, class I: lsrF_1 (HG15A2_14790).
D-Glyceraldehyde 3-phosphate <=> Glycerone phosphate (R01015, EC 5.3.1.1). Catalysed by triosephosphate isomerase (TIM): HG15A2_21830.
D-Fructose 1-phosphate <=> Glycerone phosphate + D-Glyceraldehyde (R02568, EC 4.1.2.13). Catalysed by fructose-bisphosphate aldolase, class II: fbaA; fructose-bisphosphate aldolase, class I: lsrF_1.
L-Rhamnulose => L-Rhamnulose 1-phosphate. ATP + L-Rhamnulose <=> ADP + L-Rhamnulose 1-phosphate (R03014, EC 2.7.1.5). Catalysed by rhamnulokinase: rhaB (HG15A2_05050).
2-Dehydro-3-deoxy-L-rhamnonate => (S)-Lactaldehyde. 2-Dehydro-3-deoxy-L-rhamnonate <=> (S)-Lactaldehyde + Pyruvate (R02261, EC 4.1.2.53). Catalysed by 2-dehydro-3-deoxy-L-rhamnonate aldolase: garL_2 (HG15A2_21150).
alpha-D-Glucose <=> D-Fructose (R00878, EC 5.3.1.5). Catalysed by xylose isomerase: xylA_2 (HG15A2_37660).
L-Fucose <=> L-Fuculose (R03163, EC 5.3.1.25, 5.3.1.3). Catalysed by L-fucose/D-arabinose isomerase: fucI (HG15A2_42280).
L-Fuculose 1-phosphate => (S)-Lactaldehyde + Glycerone phosphate. L-Fuculose 1-phosphate <=> Glycerone phosphate + (S)-Lactaldehyde (R02262, EC 4.1.2.17). Catalysed by L-fuculose-phosphate aldolase: fucA (HG15A2_32540).
D-Allose 6-phosphate <=> D-Allulose 6-phosphate (R09030, EC 5.3.1.6). Catalysed by ribose 5-phosphate isomerase B: ywlF (HG15A2_16490).

## Compounds on the reference map, across all species
D-Fructose 6-phosphate; D-Fructose; GDP-mannose; Glycerone phosphate; D-Glyceraldehyde 3-phosphate; D-Mannose; (S)-Lactate; L-Sorbose; alpha-D-Glucose; D-Mannose 6-phosphate; GDP-L-fucose; D-Fructose 1,6-bisphosphate; Mannitol; (S)-Lactaldehyde; Mannan; L-Rhamnose; D-Glyceraldehyde; D-Mannose 1-phosphate; D-Mannitol 1-phosphate; beta-D-Fructose 2,6-bisphosphate; D-Sorbitol; L-Rhamnulose; GDP-D-mannuronate; L-Fucose; D-Fructose 1-phosphate; Sorbitol 6-phosphate; L-Fuculose 1-phosphate; L-Rhamnulose 1-phosphate; GDP-4-dehydro-6-deoxy-D-mannose; Fructan; D-Allose; L-Fuconate; L-Fuculose; (Alginate)n; L-Rhamnonate; L-Rhamnofuranose; 1,4-beta-D-Mannan; Sorbose 1-phosphate; D-Allose 6-phosphate; GDP-6-deoxy-D-talose; L-Fucose 1-phosphate; L-Rhamnono-1,4-lactone; GDP-6-deoxy-D-mannose; beta-D-Fructose 2-phosphate; 2-Dehydro-3-deoxy-L-fuconate; 2-Dehydro-3-deoxy-L-rhamnonate; (beta-D-Mannuronate)n; Oligouronide with 4-deoxy-alpha-L-erythro-hex-4-enopyranuronosyl group; ADP-mannose; 2-(alpha-D-Mannosyl)-3-phosphoglycerate; 2-O-(alpha-D-Mannosyl)-D-glycerate; L-Fucono-1,5-lactone; D-Allulose 6-phosphate; 2,4-Diketo-3-deoxy-L-fuconate; beta-L-Fucopyranose

## Modules complete in this genome
GDP-L-Fuc biosynthesis, GDP-Man => GDP-L-Fuc (M01016)
GDP-Man biosynthesis, Fru-6P => GDP-Man (M01000)

## Related pathways
Glycolysis / Gluconeogenesis; Galactose metabolism; Ascorbate and aldarate metabolism; Amino sugar and nucleotide sugar metabolism; Pyruvate metabolism
